One subsystem of EMBL GEMs Shimia haliotis DSM 28453, a genome-scale metabolic model of Shimia haliotis DSM 28453: 122 reactions and 99 genes.
The model file names no subsystems; reactions are grouped by the subsystem or pathway that their identifiers have in BiGG, VMH, KEGG or MetaCyc, so a group may be only a fragment of its pathway.

reaction | equation | compartment | EC | gene rule | PMID
4-aminobenzoate synthase | 4-amino-4-deoxychorismate => 4-Aminobenzoate + H+ + Pyruvate | cytosol | 4.1.3.38 | WP_093320905.1 | -
Dihydropteroate synthase | 4-Aminobenzoate + 6-hydroxymethyl-dihydropterin pyrophosphate => Dihydropteroate + Diphosphate | cytosol | 2.5.1.15 | WP_093322187.1 | -
Dihydrofolate synthase | ATP + Dihydropteroate + L-Glutamate => ADP + 7,8-Dihydrofolate + H+ + Phosphate | cytosol | 6.3.2.17 | WP_093322187.1 or WP_093324774.1 | -
Dihydrofolate reductase | 7,8-Dihydrofolate + H+ + NADPH <=> NADP+ + 5,6,7,8-Tetrahydrofolate | cytosol | 1.5.1.3 | WP_093325068.1 | -
1-deoxy-D-xylulose 5-phosphate synthase | Glyceraldehyde 3-phosphate + H+ + Pyruvate => CO2 + 1-deoxy-D-xylulose 5-phosphate | cytosol | 2.2.1.7 | WP_093323831.1 | -
1-deoxy-D-xylulose reductoisomerase | 1-deoxy-D-xylulose 5-phosphate + H+ + NADPH => 2-C-methyl-D-erythritol 4-phosphate + NADP+ | cytosol | 1.1.1.267 | WP_093320689.1 | -
2-C-methyl-D-erythritol 4-phosphate cytidylyltransferase | 2-C-methyl-D-erythritol 4-phosphate + CTP + H+ => 4-(cytidine 5'-diphospho)-2-C-methyl-D-erythritol + Diphosphate | cytosol | 2.7.7.60 | WP_093320537.1 | -
4-(cytidine 5'-diphospho)-2-C-methyl-D-erythritol kinase | 4-(cytidine 5'-diphospho)-2-C-methyl-D-erythritol + ATP => 2-phospho-4-(cytidine 5'-diphospho)-2-C-methyl-D-erythritol + ADP + H+ | cytosol | 2.7.1.148 | WP_093322459.1 | -
2-C-methyl-D-erythritol 2,4-cyclodiphosphate synthase | 2-phospho-4-(cytidine 5'-diphospho)-2-C-methyl-D-erythritol => 2-C-methyl-D-erythritol 2,4-cyclodiphosphate + CMP | cytosol | 4.6.1.12 | WP_093320537.1 | -
2C-methyl-D-erythritol 2,4 cyclodiphosphate dehydratase | 2-C-methyl-D-erythritol 2,4-cyclodiphosphate + NADH => 1-hydroxy-2-methyl-2-(E)-butenyl 4-diphosphate + H2O + NAD+ | cytosol | - | WP_093321226.1 | -
1-hydroxy-2-methyl-2-(E)-butenyl 4-diphosphate reductase (dmpp) | H+ + 1-hydroxy-2-methyl-2-(E)-butenyl 4-diphosphate + NADH => Dimethylallyl diphosphate + H2O + NAD+ | cytosol | 1.17.1.2 | WP_093321934.1 or WP_093323304.1 | -
Dimethylallyltranstransferase | Dimethylallyl diphosphate + Isopentenyl diphosphate => Geranyl diphosphate + Diphosphate | cytosol | 2.5.1.1 | WP_093322457.1 or WP_093324133.1 | -
Geranyltranstransferase | Geranyl diphosphate + Isopentenyl diphosphate => Farnesyl diphosphate + Diphosphate | cytosol | 2.5.1.10 | WP_093322457.1 or WP_093324133.1 | -
Heme O synthase | Farnesyl diphosphate + H2O + Protoheme => Heme O + Diphosphate | cytosol | 2.5.1.- | WP_093325113.1 | -
Octaprenyl pyrophosphate synthase | Farnesyl diphosphate + 5 Isopentenyl diphosphate => All-trans-Octaprenyl diphosphate + 5 Diphosphate | cytosol | 2.5.1.90 | WP_093322457.1 | -
1,4-dihydroxy-2-naphthoate octaprenyltransferase | 1,4-Dihydroxy-2-naphthoate + All-trans-Octaprenyl diphosphate => 2-Demethylmenaquinone 8 + CO2 + H+ + Diphosphate | cytosol | - | - | -
S-adenosylmethione:2-demethylmenaquinone methyltransferase | 2-Demethylmenaquinone 8 + S-Adenosyl-L-methionine => S-Adenosyl-L-homocysteine + H+ + Menaquinone 8 | cytosol | - | WP_093323707.1 | -
Undecaprenyl diphosphate synthase | Farnesyl diphosphate + 8 Isopentenyl diphosphate => 8 Diphosphate + Undecaprenyl diphosphate | cytosol | 2.5.1, 2.5.1.31, 2.5.1. | WP_093320695.1 | -
1-hydroxy-2-methyl-2-(E)-butenyl 4-diphosphate reductase (ipdp) | H+ + 1-hydroxy-2-methyl-2-(E)-butenyl 4-diphosphate + NADH => H2O + Isopentenyl diphosphate + NAD+ | cytosol | 1.17.1.2 | WP_093321934.1 or WP_093323304.1 | -
Pyridoxine 5'-phosphate synthase | 1-deoxy-D-xylulose 5-phosphate + NAD+ + O-Phospho-4-hydroxy-L-threonine => CO2 + H+ + 2 H2O + NADH + Pyridoxine 5'-phosphate + Phosphate | cytosol | - | WP_093319993.1 and WP_093323315.1 | -
Pyridoxine 5'-phosphate oxidase | O2 + Pyridoxine 5'-phosphate => Hydrogen peroxide + Pyridoxal 5'-phosphate | cytosol | 1.4.3.5 | WP_093319872.1 | -
D-alanine transaminase | D-Alanine + Pyridoxal 5'-phosphate => Pyridoxamine 5'-phosphate + Pyruvate | cytosol | - | WP_093325769.1 | -
Hypothetical enyme | H2O + Pyridoxamine 5'-phosphate => Phosphate + Pyridoxamine | cytosol | 3.1.3.74 | - | -
Pyridoxamine 5'-phosphate oxidase | H2O + O2 + Pyridoxamine 5'-phosphate => Hydrogen peroxide + Ammonium + Pyridoxal 5'-phosphate | cytosol | 1.4.3.5 | WP_093319872.1 | -
Alanine transaminase | L-Alanine + Pyridoxal 5'-phosphate => Pyridoxamine 5'-phosphate + Pyruvate | cytosol | - | WP_093325769.1 | -
Thiazole phosphate synthesis | ATP + L-Cysteine + 1-deoxy-D-xylulose 5-phosphate + L-Tyrosine => 4-Methyl-5-(2-phosphoethyl)-thiazole + L-Alanine + AMP + CO2 + H+ + H2O + Diphosphate + 4-Hydroxy-benzyl alcohol | cytosol | - | WP_093324776.1 | -
Thiamine-phosphate diphosphorylase | 2-Methyl-4-amino-5-hydroxymethylpyrimidine diphosphate + 4-Methyl-5-(2-phosphoethyl)-thiazole + H+ => Diphosphate + Thiamin monophosphate | cytosol | 2.5.1.3 | WP_093320428.1 | -
Thiamine-phosphate kinase | ATP + Thiamin monophosphate => ADP + Thiamine diphosphate | cytosol | 2.7.4.16 | - | -
S-adenosylmethione:2-demthylmenaquinole methyltransferase (menaquinone 8) | 2-Demethylmenaquinol 8 + S-Adenosyl-L-methionine => S-Adenosyl-L-homocysteine + H+ + Menaquinol 8 | cytosol | 2.1.1.163 | WP_093323707.1 | -
Aspartate 1-decarboxylase | L-Aspartate + H+ => Beta-Alanine + CO2 | cytosol | 4.1.1.15 | WP_093325616.1 or WP_093326161.1 | -
Pantothenate synthase | Beta-Alanine + ATP + (R)-Pantoate => AMP + H+ + (R)-Pantothenate + Diphosphate | cytosol | 6.3.2.1 | WP_093323426.1 | -
Pantothenate kinase | ATP + (R)-Pantothenate => D-4'-Phosphopantothenate + ADP + H+ | cytosol | 2.7.1.33 | WP_093319431.1 | -
Phosphopantothenate-cysteine ligase | D-4'-Phosphopantothenate + CTP + L-Cysteine => N-((R)-4-Phosphopantothenoyl)-L-cysteine + CMP + H+ + Diphosphate | cytosol | 6.3.2.5 | WP_093322260.1 | -
Phosphopantothenoylcysteine decarboxylase | N-((R)-4-Phosphopantothenoyl)-L-cysteine + H+ => CO2 + Pantetheine 4'-phosphate | cytosol | 4.1.1.36 | WP_093322260.1 | -
Pantetheine-phosphate adenylyltransferase | ATP + H+ + Pantetheine 4'-phosphate => Dephospho-CoA + Diphosphate | cytosol | 2.7.7.3 | WP_093320770.1 | -
Dephospho-CoA kinase | ATP + Dephospho-CoA => ADP + CoA + H+ | cytosol | 2.7.1.24 | WP_093323919.1 | -
Biotin synthase | Dethiobiotin + 2 Sulfur <=> Biotin + Hydrogen sulfide | cytosol | 2.8.1.6 | - | -
Cyclic pyranopterin monophosphate synthase | GTP + H2O => Cyclic pyranopterin monophosphate + Diphosphate | cytosol | 4.1.99.18 | WP_093318928.1 and WP_093319830.1 | -
Molybdopterin synthase | Cyclic pyranopterin monophosphate + Cu2+ + 2 MoaD Protein with thiocarboxylate => 5 H+ + 2 MoaD Protein with carboxylate + Molybdopterin | cytosol | - | WP_093324364.1 and WP_093324366.1 | -
Molybdopterin synthase sulfurylase | ATP + H+ + MoaD Protein with carboxylate => MoaD Protein with bound AMP + Diphosphate | cytosol | - | - | -
MoaD sulfuration (nadh, assumed) | IscS with bound sulfur + MoaD Protein with bound AMP + NADH => AMP + IscS sulfur acceptor protein + MoaD Protein with thiocarboxylate + NAD+ | cytosol | - | - | -
ISC Cysteine desulfuration | L-Cysteine + IscS sulfur acceptor protein => L-Alanine + IscS with bound sulfur | cytosol | - | WP_093320337.1 | -
Molybdopterin adenylyltransferase | ATP + H+ + Molybdopterin => Adenylated molybdopterin + Diphosphate | cytosol | 2.7.7.75 | WP_093324344.1 | -
Bis-molybdenum cofactor synthase | Molybdenum cofactor + Adenylated molybdopterin => AMP + Bis-molybdenum cofactor + Cu2+ | cytosol | - | WP_093319828.1 or WP_093322471.1 | -
Bis-molybdopterin guanine dinucleotide synthase (single GDP) | Bis-molybdenum cofactor + GTP + H+ => Bis-molybdopterin mono-guanine dinucleotide + Diphosphate | cytosol | - | WP_093322474.1 or WP_093322477.1 or WP_093322479.1 or (WP_093322474.1 and WP_093322477.1) | -
Bis-molybdopterin guanine dinucleotide synthase | Bis-molybdopterin mono-guanine dinucleotide + GTP + H+ => Bis-molybdopterin guanine dinucleotide + Diphosphate | cytosol | - | WP_093322474.1 or WP_093322477.1 or WP_093322479.1 or (WP_093322474.1 and WP_093322477.1) | -
Molybdenum cofactor synthase | 2 H+ + Molybdate + Adenylated molybdopterin => AMP + Cu2+ + H2O + Molybdenum cofactor | cytosol | - | WP_093319828.1 or WP_093322471.1 | -
3,4-Dihydroxy-2-butanone-4-phosphate synthase | D-Ribulose 5-phosphate => 3,4-dihydroxy-2-butanone 4-phosphate + Formate + H+ | cytosol | 4.1.99.12 | WP_093319279.1 or WP_093324698.1 | -
Riboflavin synthase | 4-(1-D-Ribitylamino)-5-aminouracil + 3,4-dihydroxy-2-butanone 4-phosphate => 6,7-Dimethyl-8-(1-D-ribityl)lumazine + 2 H2O + Phosphate | cytosol | 2.5.1.78 | WP_093323502.1 or (WP_093319276.1 and WP_093323502.1) | -
Riboflavin synthase | 2 6,7-Dimethyl-8-(1-D-ribityl)lumazine => 4-(1-D-Ribitylamino)-5-aminouracil + Riboflavin | cytosol | 2.5.1.9 | WP_093319276.1 or WP_093319281.1 or (WP_093319276.1 and WP_093323502.1) | -
Flavin reductase | H+ + NADPH + Riboflavin => NADP+ + Reduced riboflavin | cytosol | 1.5.1.41 | WP_093322796.1 | -
Flavin reductase (NAD) | H+ + NADH + Riboflavin => NAD+ + Reduced riboflavin | cytosol | 1.5.1.41 | WP_093322796.1 | -
Riboflavin kinase | ATP + Riboflavin => ADP + FMN + H+ | cytosol | 2.7.1.26 | WP_093325945.1 | -
FMN adenylyltransferase | ATP + FMN + H+ => FAD + Diphosphate | cytosol | 2.7.7.2 | WP_093325945.1 | -
FMN reductase | FMN + H+ + NADH => Reduced FMN + NAD+ | cytosol | 1.5.1.42 | WP_093324768.1 | -
Erythrose 4-phosphate dehydrogenase | D-Erythrose 4-phosphate + H2O + NAD+ <=> 4-Phospho-D-erythronate + 2 H+ + NADH | cytosol | 1.2.1.72 | WP_093325785.1 | -
Erythronate 4-phosphate (4per) dehydrogenase | 4-Phospho-D-erythronate + NAD+ <=> H+ + NADH + 2-Oxo-3-hydroxy-4-phosphobutanoate | cytosol | 1.1.1.290 | - | -
O-Phospho-4-hydroxy-L-threonine:2-oxoglutarate aminotransferase | L-Glutamate + 2-Oxo-3-hydroxy-4-phosphobutanoate <=> 2-Oxoglutarate + O-Phospho-4-hydroxy-L-threonine | cytosol | 2.6.1.52 | - | -
4-Hydroxy-L-threonine synthase | H2O + O-Phospho-4-hydroxy-L-threonine => 4-Hydroxy-L-threonine + Phosphate | cytosol | 4.2.3.1 | WP_093325106.1 | -
4-Hydroxy-L-threonine kinase | 4-Hydroxy-L-threonine + ATP => ADP + H+ + O-Phospho-4-hydroxy-L-threonine | cytosol | 2.7.1 | - | -
FAD reductase | FAD + H+ + NADH => FADH2 + NAD+ | cytosol | 1.5.1.45 | WP_093326030.1 | -
GDP diphosphokinase | ATP + GDP => AMP + H+ + Guanosine 3',5'-bis(diphosphate) | cytosol | 2.7.6.5 | WP_093323312.1 | -
Guanosine-3',5'-bis(diphosphate) 3'-diphosphatase | H2O + Guanosine 3',5'-bis(diphosphate) => GDP + Diphosphate | cytosol | 3.1.7.2 | WP_093323312.1 | -
Gamma-glutamylcysteine synthetase | ATP + L-Cysteine + L-Glutamate => ADP + Gamma-L-Glutamyl-L-cysteine + H+ + Phosphate | cytosol | 6.3.2.2 | - | -
Glutathione synthetase | ATP + Gamma-L-Glutamyl-L-cysteine + Glycine => ADP + Reduced glutathione + H+ + Phosphate | cytosol | 6.3.2.3 | WP_093322831.1 | -
Formaldehyde glutathione ligase (spontaneous) | Formaldehyde + Reduced glutathione <=> Hydroxymethylglutathione | cytosol | 4.4.1.22 | none (spontaneous) | -
Formaldehyde dehydrogenase | Hydroxymethylglutathione + NAD+ <=> S-Formylglutathione + H+ + NADH | cytosol | 1.1.1, 1.1.1.284 | WP_093325668.1 | -
S-Formylglutathione hydralase | S-Formylglutathione + H2O => Formate + Reduced glutathione + H+ | cytosol | 3.1.2.12 | WP_093325637.1 | -
Glutathione oxidoreductase | Oxidized glutathione + H+ + NADPH <=> 2 Reduced glutathione + NADP+ | cytosol | 1.8.1.7 | WP_093324493.1 | -
Glutathione hydralase (periplasmic) | Reduced glutathione + H2O => Cys-Gly + L-Glutamate | periplasm | 3.4.19, 3.4.19.13 | - | -
GTP cyclohydrolase I | GTP + H2O => 2-Amino-4-hydroxy-6-(erythro-1,2,3-trihydroxypropyl)dihydropteridine triphosphate + Formate + H+ | cytosol | 3.5.4.16 | WP_093322218.1 | -
Dihydroneopterin triphosphate pyrophosphatase | 2-Amino-4-hydroxy-6-(erythro-1,2,3-trihydroxypropyl)dihydropteridine triphosphate + H2O => Dihydroneopterin monophosphate + H+ + Diphosphate | cytosol | 3.6.1.67 | WP_035253421.1 or WP_093319630.1 or WP_093323060.1 or WP_093324071.1 or WP_093325319.1 or WP_093325495.1 | -
Dihydroneopterin monophosphate dephosphorylase | Dihydroneopterin monophosphate + H2O => Dihydroneopterin + Phosphate | cytosol | 3.6.1.- | WP_035253421.1 or WP_093323060.1 or WP_093324041.1 or WP_093325319.1 or WP_093325495.1 | -
Dihydroneopterin aldolase reversible | Dihydroneopterin <=> 6-hydroxymethyl dihydropterin + Glycolaldehyde | cytosol | 4.1.2.25 | - | -
6-hydroxymethyl-dihydropterin pyrophosphokinase | 6-hydroxymethyl dihydropterin + ATP => 6-hydroxymethyl-dihydropterin pyrophosphate + AMP + H+ | cytosol | 2.7.6.3 | WP_093323309.1 | -
GTP cyclohydrolase II (25drapp) | GTP + 3 H2O => 2,5-Diamino-6-(ribosylamino)-4-(3H)-pyrimidinone 5'-phosphate + Formate + 2 H+ + Diphosphate | cytosol | 3.5.4.25 | WP_093319279.1 or WP_093324698.1 | -
Diaminohydroxyphosphoribosylaminopryrimidine deaminase (25drapp) | 2,5-Diamino-6-(ribosylamino)-4-(3H)-pyrimidinone 5'-phosphate + H+ + H2O => 5-Amino-6-(5'-phosphoribosylamino)uracil + Ammonium | cytosol | 3.5.4.26 | WP_093321176.1 | -
5-amino-6-(5-phosphoribosylamino)uracil reductase | 5-Amino-6-(5'-phosphoribosylamino)uracil + H+ + NADPH => 5-Amino-6-(5'-phosphoribitylamino)uracil + NADP+ | cytosol | 1.1.1.193 | WP_093321176.1 | -
Pyrimidine phosphatase | 5-Amino-6-(5'-phosphoribitylamino)uracil + H2O => 4-(1-D-Ribitylamino)-5-aminouracil + Phosphate | cytosol | 3.1.3.- | - | -
GTP diphosphokinase | ATP + GTP => AMP + Guanosine 3'-diphosphate 5'-triphosphate + H+ | cytosol | 2.7.6.5 | WP_093323312.1 | -
Guanosine 3'-diphosphate 5'-triphosphate 3'-diphosphatase | Guanosine 3'-diphosphate 5'-triphosphate + H2O => GTP + Diphosphate | cytosol | 3.1.7.2 | WP_093323312.1 | -
Hydroxyethylthiazole kinase | 4-Methyl-5-(2-hydroxyethyl)-thiazole + ATP => 4-Methyl-5-(2-phosphoethyl)-thiazole + ADP + H+ | cytosol | 2.7.1.50 | - | -
Hydroxymethylpyrimidine kinase (ATP) | 4-Amino-5-hydroxymethyl-2-methylpyrimidine + ATP => 4-Amino-2-methyl-5-phosphomethylpyrimidine + ADP + H+ | cytosol | 2.7.1.49 | WP_093320428.1 | -
Phosphomethylpyrimidine kinase | 4-Amino-2-methyl-5-phosphomethylpyrimidine + ATP => 2-Methyl-4-amino-5-hydroxymethylpyrimidine diphosphate + ADP | cytosol | 2.7.4.7 | WP_093320428.1 | -
Isochorismate synthase | Chorismate <=> Isochorismate | cytosol | 5.4.4.2 | - | -
Lipoyl(octanoyl) transferase | H+ + Octanoyl-ACP (n-C8:0ACP) => Acyl carrier protein + Octanoate (protein bound) | cytosol | - | WP_093325958.1 | -
Lipoate synthase | [4Fe-4S] iron-sulfur cluster + 2 S-Adenosyl-L-methionine + H+ + NAD+ + Octanoate (protein bound) => [2Fe-2S] iron-sulfur cluster + 2 5'-Deoxyadenosine + 2 Fe2+ + Lipoate (protein bound) + 2 L-Methionine + NADH | cytosol | - | WP_093320571.1 | -
Biotin synthase | [2Fe-2S] iron-sulfur cluster + S-Adenosyl-L-methionine + Dethiobiotin => [2Fe-1S] desulfurated iron-sulfur cluster + Biotin + 5'-Deoxyadenosine + H+ + L-Methionine | cytosol | - | - | -
SUF [2Fe-2S] regeneration | [2Fe-1S] desulfurated iron-sulfur cluster + ATP + H2O + SufBCD scaffold complex + SufSE with bound sulfur => ADP + 5 H+ + Phosphate + SufBCD with bound [2Fe-2S] cluster + SufSE sulfur acceptor complex | cytosol | - | WP_093320060.1 and WP_093320321.1 and WP_093320329.1 and WP_093320332.1 and WP_093321304.1 | -
SUF [2Fe-2S] Synthesis II | ATP + FADH2 + 2 Fe2+ + H2O + SufBCD with bound [2Fe-2S] cluster + 2 SufSE with bound sulfur => ADP + FAD + 7 H+ + Phosphate + SufBCD with two bound [2Fe-2S] clusters + 2 SufSE sulfur acceptor complex | cytosol | - | - | -
SUF [4Fe-4S] Reduction | FADH2 + 2 H+ + SufBCD with two bound [2Fe-2S] clusters => FAD + SufBCD with bound [4Fe-4S] cluster | cytosol | - | WP_093320329.1 and WP_093320332.1 and WP_093321304.1 | -
SUF [4Fe-4S] Transfer | 4 H+ + SufBCD with bound [4Fe-4S] cluster => [4Fe-4S] iron-sulfur cluster + SufBCD scaffold complex | cytosol | - | WP_093319581.1 and WP_093320329.1 and WP_093320332.1 and WP_093321304.1 | -
SUF Cysteine desulfuration | L-Cysteine + SufSE sulfur acceptor complex => L-Alanine + SufSE with bound sulfur | cytosol | - | WP_093320060.1 and WP_093320321.1 | -
SUF [2Fe-2S] Transfer | 4 H+ + SufBCD with bound [2Fe-2S] cluster => [2Fe-2S] iron-sulfur cluster + SufBCD scaffold complex | cytosol | - | WP_093319581.1 and WP_093320329.1 and WP_093320332.1 and WP_093321304.1 | -
5'-deoxyadenosine nuclosidase | 5'-Deoxyadenosine + H2O => 5'-deoxyribose + Adenine | cytosol | - | - | -
Ferrochelatase | Fe2+ + Protoporphyrin => 2 H+ + Protoheme | cytosol | 4.99.1.1 | WP_093324153.1 | -
Sirohydrochlorin ferrochelatase | Fe2+ + Sirohydrochlorin => 3 H+ + Siroheme | cytosol | 4.99.1.4 | WP_093325708.1 | -
3-methyl-2-oxobutanoate hydroxymethyltransferase | 3-Methyl-2-oxobutanoate + H2O + 5,10-Methylenetetrahydrofolate => 2-Dehydropantoate + 5,6,7,8-Tetrahydrofolate | cytosol | 2.1.2.11 | WP_093323424.1 | -
2-dehydropantoate 2-reductase | 2-Dehydropantoate + H+ + NADPH => NADP+ + (R)-Pantoate | cytosol | 1.1.1.169 | WP_093322179.1 or WP_093322509.1 | -
NAD diphosphatase | H2O + NAD+ => AMP + 2 H+ + NMN | cytosol | 3.6.1.9 | WP_093321343.1 or WP_093325518.1 | -
NAD kinase | ATP + NAD+ => ADP + H+ + NADP+ | cytosol | 2.7.1.23 | WP_093325828.1 | -
NAD synthase (nh3) | ATP + Deamino-NAD+ + Ammonium => AMP + H+ + NAD+ + Diphosphate | cytosol | 6.3.1.5 | WP_093322602.1 | -
Nicotinamidase | H2O + Nicotinamide => Nicotinate + Ammonium | cytosol | 3.5.1.19 | WP_093323045.1 | -
Nicotinic acid mononucleotide pyrophosphorylase | ATP + H2O + Nicotinate + 5-Phospho-alpha-D-ribose 1-diphosphate => ADP + Nicotinate D-ribonucleotide + Phosphate + Diphosphate | cytosol | 6.3.4.21 | WP_093323048.1 | -
Pyridoxal kinase | ATP + Pyridoxal => ADP + H+ + Pyridoxal 5'-phosphate | cytosol | 2.7.1.35 | - | -
Ribosylnicotinamide kinase | ATP + N Ribosylnicotinamide C11H15N2O5 => ADP + H+ + NMN | cytosol | 2.7.1.22 | WP_093324724.1 | -
O-succinylbenzoate-CoA synthase | 2-Succinyl-6-hydroxy-2,4-cyclohexadiene-1-carboxylate => H2O + O-Succinylbenzoate | cytosol | 4.2.1.113 | WP_093324306.1 | -
O-succinylbenzoate-CoA ligase | ATP + CoA + O-Succinylbenzoate => AMP + Diphosphate + O-Succinylbenzoyl-CoA | cytosol | 6.2.1.26 | WP_093325130.1 | -
1,4-dihydroxy-2-napthoyl-CoA synthase | H+ + O-Succinylbenzoyl-CoA => 1,4-dihydroxy-2-napthoyl-CoA + H2O | cytosol | - | - | -
1,4-dihydroxy-2-napthoyl-CoA thioesterase | 1,4-dihydroxy-2-napthoyl-CoA + H2O => CoA + 1,4-Dihydroxy-2-naphthoate + H+ | cytosol | - | WP_093322069.1 | -
Coproporphyrinogen oxidase (O2 required) | Coproporphyrinogen III + 2 H+ + O2 => 2 CO2 + 2 H2O + Protoporphyrinogen IX | cytosol | 1.3.3.3 | WP_093325487.1 | -
Protoporphyrinogen oxidase (aerobic) | 1.5 O2 + Protoporphyrinogen IX => 3 H2O + Protoporphyrin | cytosol | 1.3.3.4 | WP_093321259.1 or WP_093323914.1 or WP_093326016.1 | -
Oxygen Independent coproporphyrinogen-III oxidase | 2 S-Adenosyl-L-methionine + Coproporphyrinogen III => 2 CO2 + 2 5'-Deoxyadenosine + 2 L-Methionine + Protoporphyrinogen IX | cytosol | 1.3.99.22 | WP_093323902.1 or WP_093325509.1 | -
Glutamate-1-semialdehyde aminotransferase | L-Glutamate 1-semialdehyde <=> 5-Amino-4-oxopentanoate | cytosol | 5.4.3.8 | - | -
Porphobilinogen synthase | 2 5-Amino-4-oxopentanoate => H+ + 2 H2O + Porphobilinogen | cytosol | 4.2.1.24 | WP_093320503.1 | -
Hydroxymethylbilane synthase | H2O + 4 Porphobilinogen => Hydroxymethylbilane + 4 Ammonium | cytosol | 4.3.1.8 | - | -
Uroporphyrinogen-III synthase | Hydroxymethylbilane => H2O + Uroporphyrinogen III | cytosol | 4.2.1.75 | - | -
Uroporphyrinogen methyltransferase | 2 S-Adenosyl-L-methionine + Uroporphyrinogen III => 2 S-Adenosyl-L-homocysteine + Dihydrosirohydrochlorin + H+ | cytosol | 2.1.1.107 | WP_093325708.1 | -
Sirohydrochlorin dehydrogenase (NAD) | Dihydrosirohydrochlorin + NAD+ => H+ + NADH + Sirohydrochlorin | cytosol | 1.3.1.76 | WP_093325708.1 | -
Uroporphyrinogen decarboxylase (uroporphyrinogen III) | 4 H+ + Uroporphyrinogen III => 4 CO2 + Coproporphyrinogen III | cytosol | 4.1.1.37 | WP_093325482.1 | -
Glutamyl-tRNA reductase | L-Glutamyl-tRNA(Glu) + H+ + NADPH => L-Glutamate 1-semialdehyde + NADP+ + TRNA (Glu) | cytosol | 1.2.1.70 | - | -
Glutamyl-tRNA synthetase | ATP + L-Glutamate + TRNA (Glu) => AMP + L-Glutamyl-tRNA(Glu) + Diphosphate | cytosol | 6.1.1.24 | WP_093320648.1 or WP_093325411.1 | -

Subsystem: Cofactor and Prosthetic Group Biosynthesis